KBase model GCF_000214415.1: Pentose phosphate pathway
Organism: Methanotorris igneus Kol 5
6 reactions and 7 genes.
The model file names no subsystems; reactions are grouped by the subsystem or pathway that their identifiers have in BiGG, VMH, KEGG or MetaCyc, so a group may be only a fragment of its pathway.

reaction | equation | compartment | EC | gene rule | PMID
sedoheptulose-7-phosphate:D-glyceraldehyde-3-phosphate glyceronetransferase | Glyceraldehyde3-phosphate + Sedoheptulose7-phosphate <=> D-fructose-6-phosphate + D-Erythrose4-phosphate | cytosol | 2.2.1.2 | fsa | -
Sedoheptulose-7-phosphate:D-glyceraldehyde-3-phosphate glycolaldehyde transferase | Glyceraldehyde3-phosphate + Sedoheptulose7-phosphate <=> ribose-5-phosphate + D-Xylulose5-phosphate | cytosol | 2.2.1.1 | METIG_RS03370 or METIG_RS03360 | -
D-ribose-5-phosphate aldose-ketose-isomerase | ribose-5-phosphate <=> D-Ribulose5-phosphate | cytosol | 5.3.1.6 | rpiA | -
D-Ribulose-5-phosphate 3-epimerase | D-Ribulose5-phosphate <=> D-Xylulose5-phosphate | cytosol | 5.1.3.1 | rpe | -
D-arabino-hex-3-ulose-6-phosphate formaldehyde-lyase (D-ribulose-5-phosphate-forming) | Formaldehyde + D-Ribulose5-phosphate <=> D-arabino-6-Phospho-hex-3-ulose | cytosol | 4.1.2.43 | METIG_RS03275 | -
ATP:D-ribose-5-phosphate diphosphotransferase | ATP + ribose-5-phosphate <=> AMP + H+ + PRPP | cytosol | 2.7.6.1 | METIG_RS06695 | -

Genes: rpiA, rpe, METIG_RS03275, fsa, METIG_RS06695, METIG_RS03370, METIG_RS03360